# Protein export - Ostrinia nubilalis (European corn borer)
KEGG pathway onu03060
Organism: Ostrinia nubilalis (European corn borer) (Eukaryotes > Animals > Insects > Lepidoptera)
The steps and any description are KEGG's general ones. This genome's genes are matched to them by orthology.
Class: Genetic Information Processing > Folding, sorting and degradation

Genes:
- OXA1L (135079147): mitochondrial inner membrane protein OXA1L [K03217]
- Srp54k (135080566): signal recognition particle subunit SRP54 [K03106; EC 3.6.5.4]
- Sec61alpha (135071238): protein transport protein Sec61 subunit alpha [K10956]
- Sec61beta (135087915): protein transport protein Sec61 subunit beta [K09481]
- 135073416: protein transport protein Sec61 subunit gamma [K07342]
- Trp1 (135075714): translocation protein SEC62 [K12275]
- Sec63 (135088562): translocation protein SEC63 homolog [K09540]
- Hsc70-3 (135079453): endoplasmic reticulum chaperone BiP [K09490; EC 5.6.1.10]
- Srp9 (135073594): signal recognition particle 9 kDa protein [K03109]
- Srp72 (135088479): signal recognition particle subunit SRP72 [K03108]
- Srp68 (135074467): signal recognition particle subunit SRP68 [K03107]
- Srp19 (135073931): signal recognition particle 19 kDa protein [K03105]
- SrpRalpha (135078154): signal recognition particle receptor subunit alpha homolog [K13431]
- SrpRbeta (135075751): signal recognition particle receptor subunit beta [K12272]
- 135079980: ATPase ASNA1 homolog [K01551; EC 7.3.2.7, 7.3.-.-]
- 135074521: Golgi to ER traffic protein 4 homolog [K23387]
- 135071278: ubiquitin-like protein 4A [K23388]
- 135081719: small glutamine-rich tetratricopeptide repeat-containing protein alpha-like [K16365]
- 135086522: transmembrane protein 208 [K27164]
- Spase12 (135074598): signal peptidase complex subunit 1 [K12946; EC 3.4.-.-]
- Spase25 (135088235): signal peptidase complex subunit 2 [K12947; EC 3.4.-.-]
- Spase22-23 (135073090): signal peptidase complex subunit 3 [K12948; EC 3.4.-.-]
- twr (135073957): signal peptidase complex catalytic subunit SEC11A [K13280; EC 3.4.21.89]
- 135073082: mitochondrial inner membrane protease subunit 1 [K09647; EC 3.4.21.-]
- 135082126: mitochondrial inner membrane protease subunit 2 [K09648; EC 3.4.21.-]
